DTTP biosynthesis in Helicobacter anseris

Class: Pyrimidine metabolism. Proteins placed by automatic annotation (unreviewed entries).

Member: thymidylate synthase (FAD) (EC 2.1.1.148). Genes: thyX (CQA57_06115, A0A3D8J5P8)
  dUMP + (6R)-5,10-methylene-5,6,7,8-tetrahydrofolate + NADPH + H(+) = dTMP + (6S)-5,6,7,8-tetrahydrofolate + NADP(+) [RHEA:29043]
